MapMan bin: Coenzyme metabolism > phylloquinone biosynthesis > 2-succinylbenzoate:CoA ligase (MenE)
Species: Marchantia polymorpha
Database: MapMan bin assignment (MapMan store resource 538)
Identifier: 7.14.4
Parent bin: Coenzyme metabolism > phylloquinone biosynthesis

Genes assigned to this bin (1):
- mapoly0097s0040
